MapMan bin: Cellular respiration > oxidative phosphorylation > NADH dehydrogenase complex > module Q (electron output) > component NQO9/TYKY
Species: Sequoiadendron giganteum
Database: MapMan bin assignment (PLAZA 5.0)
Identifier: 2.4.1.2.4
Parent bin: Cellular respiration > oxidative phosphorylation > NADH dehydrogenase complex > module Q (electron output)

Genes assigned to this bin (1):
- SEGI_37571
